Organism: Trema andersonii. Proteins placed by automatic annotation (unreviewed entries).

Sub-pathway: D-glyceraldehyde 3-phosphate and glycerone phosphate from D-glucose
Step 1 of 4: hexokinase (EC 2.7.1.1). Genes: PanWU01x14_261240 (A0A2P5B8Q5)
  a D-hexose + ATP = a D-hexose 6-phosphate + ADP + H(+) [RHEA:22740]
  D-fructose + ATP = D-fructose 6-phosphate + ADP + H(+) [RHEA:16125]
Step 2 of 4: glucose-6-phosphate isomerase (EC 5.3.1.9). Genes: pgi (PanWU01x14_297220, A0A2P5AV93), pgi (PanWU01x14_131210, A0A2P5CQX6)
  alpha-D-glucose 6-phosphate = beta-D-fructose 6-phosphate [RHEA:11816]
Step 3 of 4: diphosphate--fructose-6-phosphate 1-phosphotransferase (EC 2.7.1.90). Genes: PFP-BETA (PanWU01x14_211460, A0A2P5BTN5)
  beta-D-fructose 6-phosphate + diphosphate = beta-D-fructose 1,6-bisphosphate + phosphate + H(+) [RHEA:13613]
Step 3 of 4: 6-phosphofructokinase (EC 2.7.1.11). Genes: PFK (PanWU01x14_310050, A0A2P5AQJ4), PFK (PanWU01x14_219350, A0A2P5BQK8), PFK (PanWU01x14_194520, A0A2P5C093), PFK (PanWU01x14_172110, A0A2P5C9E9), PFK (PanWU01x14_138090, A0A2P5CN64), PFK (PanWU01x14_100400, A0A2P5D3J4)
  beta-D-fructose 6-phosphate + ATP = beta-D-fructose 1,6-bisphosphate + ADP + H(+) [RHEA:16109]
Step 4 of 4: fructose-bisphosphate aldolase (EC 4.1.2.13). Genes: PanWU01x14_329100 (A0A2P5AIJ5), PanWU01x14_329110 (A0A2P5AIK9), PanWU01x14_287400 (A0A2P5AYQ6), PanWU01x14_240590 (A0A2P5BGR5), PanWU01x14_073570 (A0A2P5DE82), PanWU01x14_056330 (A0A2P5DKH4)
  beta-D-fructose 1,6-bisphosphate = D-glyceraldehyde 3-phosphate + dihydroxyacetone phosphate [RHEA:14729]

Sub-pathway: pyruvate from D-glyceraldehyde 3-phosphate
Step 3 of 5: phosphoglycerate mutase (2,3-diphosphoglycerate-dependent) (EC 5.4.2.11); phosphoglycerate mutase (2,3-diphosphoglycerate-independent) (EC 5.4.2.12). Genes: PanWU01x14_242260 (A0A2P5BG77)
  (2R)-2-phosphoglycerate = (2R)-3-phosphoglycerate [RHEA:15901]
Step 5 of 5: pyruvate kinase (EC 2.7.1.40). Genes: PanWU01x14_322160 (A0A2P5AKZ8), PanWU01x14_296380 (A0A2P5AVC4), PanWU01x14_183300 (A0A2P5C523), PanWU01x14_176830 (A0A2P5C7T5), PanWU01x14_168580 (A0A2P5CB28), PanWU01x14_151210 (A0A2P5CI46), PanWU01x14_096950 (A0A2P5D4F6), PanWU01x14_043970 (A0A2P5DP38), PanWU01x14_038650 (A0A2P5DRK8), PanWU01x14_003860 (A0A2P5E309)
  pyruvate + ATP = phosphoenolpyruvate + ADP + H(+) [RHEA:18157]

Not placed at a step:
Other members. Genes: PanWU01x14_347070 (A0A2P5AC49), PFP-ALPHA (PanWU01x14_345820, A0A2P5ACJ9), PanWU01x14_323890 (A0A2P5AKD6), PanWU01x14_283850 (A0A2P5B069), PanWU01x14_196060 (A0A2P5BZZ6), PanWU01x14_183130 (A0A2P5C537), PanWU01x14_182240 (A0A2P5C565), PanWU01x14_166870 (A0A2P5CBV1), PanWU01x14_077620 (A0A2P5DBR6), PanWU01x14_078900 (A0A2P5DC30), PanWU01x14_004620 (A0A2P5E393), PanWU01x14_006940 (A0A2P5E3X9), PanWU01x14_006970 (A0A2P5E3Y3)

Pathway: glycolysis (carbohydrate degradation) in Trema andersonii.
